MapMan bin: Lipid metabolism > glycerolipid biosynthesis > phosphatidylcholine
Species: Chara braunii
Database: MapMan bin assignment (PLAZA 5.0)
Identifier: 5.2.5
Parent bin: Lipid metabolism > glycerolipid biosynthesis
Child terms with annotated genes: Lipid metabolism > glycerolipid biosynthesis > phosphatidylcholine > phospho-base N-methyltransferase (1); Lipid metabolism > glycerolipid biosynthesis > phosphatidylcholine > CTP:phosphorylcholine cytidylyltransferase (1); Lipid metabolism > glycerolipid biosynthesis > phosphatidylcholine > aminoalcohol phosphotransferase (2); Lipid metabolism > glycerolipid biosynthesis > phosphatidylcholine > choline homeostasis (1); Lipid metabolism > glycerolipid biosynthesis > phosphatidylcholine > acyl-CoA:lysophosphatidylcholine acyltransferase (1)

Lipid metabolism > glycerolipid biosynthesis > phosphatidylcholine > phospho-base N-methyltransferase (1):
CBR_g34001

Lipid metabolism > glycerolipid biosynthesis > phosphatidylcholine > CTP:phosphorylcholine cytidylyltransferase (1):
CBR_g29764

Lipid metabolism > glycerolipid biosynthesis > phosphatidylcholine > aminoalcohol phosphotransferase (2):
CBR_g28542, CBR_g8031

Lipid metabolism > glycerolipid biosynthesis > phosphatidylcholine > choline homeostasis (1):
CBR_g47053

Lipid metabolism > glycerolipid biosynthesis > phosphatidylcholine > acyl-CoA:lysophosphatidylcholine acyltransferase (1):
CBR_g78882
